Organism: Arabidopsis thaliana

Receptors in cell-cell communication lists:
1. ANX1 (Receptor-like protein kinase ANXUR1): listed by PlantPhoneDB; from orthologs
2. ANX2 (Receptor-like protein kinase ANXUR2): listed by PlantPhoneDB; from orthologs
3. AT2G21480: listed by PlantPhoneDB; from orthologs
4. AT2G23200: listed by PlantPhoneDB; from orthologs
5. AT2G39360: listed by PlantPhoneDB; from orthologs
6. AT4G39110: listed by PlantPhoneDB; from orthologs
7. AT5G24010: listed by PlantPhoneDB; from orthologs
8. AT5G38990: listed by PlantPhoneDB; from orthologs
9. AT5G39000: listed by PlantPhoneDB; from orthologs
10. AT5G39020: listed by PlantPhoneDB; from orthologs
11. AT5G39030: listed by PlantPhoneDB; from orthologs
12. AT5G61350: listed by PlantPhoneDB; from orthologs
13. FER (Receptor-like protein kinase FERONIA): listed by PlantPhoneDB; from orthologs
14. HERK1 (Receptor-like protein kinase HERK 1): listed by PlantPhoneDB; from orthologs
15. HERK2: listed by PlantPhoneDB; from orthologs
16. THE1 (Receptor-like protein kinase THESEUS 1): listed by PlantPhoneDB; from orthologs

Ligand: MPK5
Protein name: Mitogen-activated protein kinase 5